Tetrahydrobiopterin metabolism in Cloacibacterium normanense DSM 15886
Subsystem of AGORA2 Cloacibacterium normanense DSM 15886, a genome-scale metabolic model of Cloacibacterium normanense DSM 15886, version 2.01. It holds 3 reactions and 2 genes.

1. 6, 7-Dihydropteridine Reductase, EC 1.5.1.34
   6,7-dihydrobiopterin + proton + Nicotinamide adenine dinucleotide - reduced → Nicotinamide adenine dinucleotide + 5,6,7,8-tetrahydrobiopterin  (cytosol)
   Genes: BLT24_RS11380
   MetaNetX MNXR97436

2. GTP Cyclohydrolase I, EC 3.5.4.16
   GTP + Water → 7,8-dihydroneopterin 3-triphosphate(4-) + Formate + proton  (cytosol)
   Genes: BLT24_RS02450
   Rhea 17476; KEGG R00424; MetaNetX MNXR100453

3. NADPH:6, 7-Dihydropteridine Oxidoreductase Ec:1.5.1.34
   6,7-dihydrobiopterin + proton + Nicotinamide adenine dinucleotide phosphate - reduced → Nicotinamide adenine dinucleotide phosphate + 5,6,7,8-tetrahydrobiopterin  (cytosol)
   Genes: BLT24_RS11380
   MetaNetX MNXR105334